Gut microbiome atlas model msp_1987: Riboflavin metabolism
Organism: unclassified Muribaculaceae (metagenomic species pangenome msp_1987)
11 reactions.
The model file names no subsystems; reactions are grouped by the subsystem or pathway that their identifiers have in BiGG, VMH, KEGG or MetaCyc, so a group may be only a fragment of its pathway.

reaction | equation | compartment | EC | gene rule | PMID
GTP 7,8-8,9-dihydrolase (pyrophosphate-forming) | 3 H2O + GTP → PPi + Formate + H+ + 2,5-Diamino-6-(5'-phosphoribosylamino)-4-pyrimidineone | cytosol | 3.5.4.25 | - | -
2,5-Diamino-6-hydroxy-4-(5-phosphoribosylamino)-pyrimidine | H2O + H+ + 2,5-Diamino-6-(5'-phosphoribosylamino)-4-pyrimidineone → NH3 + 5-Amino-6--5-phosphoribosylaminouracil | cytosol | 3.5.4.26 | - | -
5-amino-6-(5-phosphoribitylamino)uracil:NADP+ 1'-oxidoreductase | NADPH + H+ + 5-Amino-6--5-phosphoribosylaminouracil → NADP + 5-Amino-6--5-phosphoribitylaminouracil | cytosol | 1.1.1.193 | - | -
pyrimidine phosphatase | H2O + 5-Amino-6--5-phosphoribitylaminouracil → Phosphate + H+ + 4--1-D-Ribitylamino-5-aminouracil | cytosol | 3.1.3.- | - | -
6,7-Dimethyl-8-(1-D-ribityl)lumazine:6,7-dimethyl-8-(1-D-ribityl) | 4--1-D-Ribitylamino-5-aminouracil + 3-4-dihydroxy-2-butanone4-phosphate ⇌ 2 H2O + Phosphate + H+ + 6-7-Dimethyl-8--1-D-ribityllumazine | cytosol | 2.5.1.9 | - | -
6,7-Dimethyl-8-(1-D-ribityl)lumazine:6,7-dimethyl-8-(1-D-ribityl) | 2 6-7-Dimethyl-8--1-D-ribityllumazine → Riboflavin + 4--1-D-Ribitylamino-5-aminouracil | cytosol | 2.5.1.9 | - | -
ATP:riboflavin 5'-phosphotransferase | ATP + Riboflavin → ADP + FMN | cytosol | 2.7.1.26 | - | -
FAD nucleotidohydrolase | AMP + FMN → H2O + FAD | cytosol | 3.6.1.9, 3.6.1.18 | - | -
ATP:FMN adenylyltransferase | ATP + FMN → PPi + FAD | cytosol | 2.7.7.2 | - | -
Riboflavin-5-phosphate phosphohydrolase (acid optimum) | H2O + FMN → Phosphate + H+ + Riboflavin | cytosol | 3.1.3.2 | - | -
3,4-Dihydroxy-2-butanone 4-phosphate synthase | D-Ribulose5-phosphate → Formate + H+ + 3-4-dihydroxy-2-butanone4-phosphate | cytosol | 4.1.99.12 | - | -